Organism: Marinobacter oulmenensis. Proteins placed by automatic annotation (unreviewed entries).

Sub-pathway: menaquinol from 1,4-dihydroxy-2-naphthoate
Step 2 of 2: demethylmenaquinone methyltransferase (EC 2.1.1.163); 2-methoxy-6-polyprenyl-1,4-benzoquinol methylase (EC 2.1.1.201). Genes: ubiE (HNR38_000324, A0A840UFB5)
  a 2-demethylmenaquinol + S-adenosyl-L-methionine = a menaquinol + S-adenosyl-L-homocysteine + H(+) [RHEA:42640]
  a 2-methoxy-6-(all-trans-polyprenyl)benzene-1,4-diol + S-adenosyl-L-methionine = a 5-methoxy-2-methyl-3-(all-trans-polyprenyl)benzene-1,4-diol + S-adenosyl-L-homocysteine + H(+) [RHEA:28286]

Not placed at a step:
Other members. Genes: HNR38_000011 (A0A840U5Q1)

Pathway: menaquinone biosynthesis (quinol/quinone metabolism) in Marinobacter oulmenensis.
